MapMan bin: Chromatin organisation > histone chaperone activities > FACT histone chaperone complex
Species: Saccharum spontaneum
Database: MapMan bin assignment (PLAZA 5.0)
Identifier: 12.2.2
Parent bin: Chromatin organisation > histone chaperone activities
Child terms with annotated genes: Chromatin organisation > histone chaperone activities > FACT histone chaperone complex > component SPT16 (4); Chromatin organisation > histone chaperone activities > FACT histone chaperone complex > component SSRP (4)

Chromatin organisation > histone chaperone activities > FACT histone chaperone complex > component SPT16 (4):
- Sspon.06G0028460-1C
- Sspon.01G0047830-1B
- Sspon.04G0020520-1A
- Sspon.01G0047830-2D

Chromatin organisation > histone chaperone activities > FACT histone chaperone complex > component SSRP (4):
Sspon.03G0036600-2C, Sspon.03G0036600-3D, Sspon.03G0036600-1B, Sspon.03G0036600-1P
